One subsystem of YL32 (AGStecher/OMM12-Resource), a genome-scale metabolic model of Enterocloster clostridioformis: 5 reactions and 2 genes.

1. 7,8-dihydropteroate:L-glutamate ligase (ADP-forming), EC 6.3.2.12
   ATP + L-Glutamate + Dihydropteroate -> Phosphate + H+ + ADP + Dihydrofolate  (cytosol)

2. Formate:tetrahydrofolate ligase (ADP-forming), EC 6.3.4.3
   ATP + Formate + Tetrahydrofolate -> Phosphate + ADP + 10-Formyltetrahydrofolate  (cytosol)
   Genes: QQR00357_1

3. 10-Formyltetrahydrofolate:L-glutamate ligase (ADP-forming), EC 6.3.2.12
   ATP + L-Glutamate + 10-Formyltetrahydrofolate -> Phosphate + H+ + ADP + 10-Formyl-THF-L-glutamate  (cytosol)

4. 5,10-Methylenetetrahydrofolate:glycine hydroxymethyltransferase, EC 2.1.2.1
   H2O + Glycine + 5-10-Methylenetetrahydrofolate <-> L-Serine + Tetrahydrofolate  (cytosol)
   Genes: QQR02556_1

5. 5,10-methylenetetrahydromethanopterin:glycine hydroxymethyltransferase, EC 2.1.2.1
   L-Serine + H4MPT -> H2O + Glycine + 5,10-Methylenetetrahydromethanopterin  (cytosol)
   Genes: QQR02556_1 Closed in the default model.

Subsystem: folate polyglutamylation